MapMan bin: DNA damage response > base excision repair (BER) > formamidopyrimidine-DNA glycosylase (FPG1)
Species: Marchantia polymorpha
Database: MapMan bin assignment (MapMan store resource 538)
Identifier: 14.5.1
Parent bin: DNA damage response > base excision repair (BER)

Genes assigned to this bin (2):
- mapoly0015s0062
- mapoly0071s0039
